Organism: Streptomyces cahuitamycinicus. Proteins placed by automatic annotation (unreviewed entries).

Sub-pathway: L-threonine from L-aspartate
Step 1 of 5: aspartate kinase (EC 2.7.2.4). Genes: C1J00_27980 (A0A2N8TJ26)
  L-aspartate + ATP = 4-phospho-L-aspartate + ADP [RHEA:23776]
Step 2 of 5: aspartate-semialdehyde dehydrogenase (EC 1.2.1.11). Genes: asd (C1J00_27975, A0A2N8TJ33), asd (C1J00_08305, A0A2N8TUB7)
  L-aspartate 4-semialdehyde + phosphate + NADP(+) = 4-phospho-L-aspartate + NADPH + H(+) [RHEA:24284]
Step 3 of 5: homoserine dehydrogenase (EC 1.1.1.3). Genes: C1J00_07185 (A0A2N8TV23)
  L-homoserine + NAD(+) = L-aspartate 4-semialdehyde + NADH + H(+) [RHEA:15757]
  L-homoserine + NADP(+) = L-aspartate 4-semialdehyde + NADPH + H(+) [RHEA:15761]
Step 4 of 5: homoserine kinase (EC 2.7.1.39). Genes: thrB (C1J00_07175, A0A2N8TV56)
  L-homoserine + ATP = O-phospho-L-homoserine + ADP + H(+) [RHEA:13985]
Step 5 of 5: threonine synthase (EC 4.2.3.1). Genes: C1J00_07180 (A0A2N8TV46)
  O-phospho-L-homoserine + H2O = L-threonine + phosphate [RHEA:10840]

Pathway: L-threonine biosynthesis (amino-acid biosynthesis) in Streptomyces cahuitamycinicus.
